A KEGG organism pathway
Organism: Sulfuriferula plumbiphila (Prokaryotes > Bacteria > Betaproteobacteria > Sulfuriferula)
Projected from a reference pathway through KEGG orthologs, so not all of it need apply to this organism.

[Reactions]
* Geranylgeranyl diphosphate => Prephytoene diphosphate. 2 Geranylgeranyl diphosphate <=> Diphosphate + Prephytoene diphosphate (R02065, EC 2.5.1.32). Catalysed by 15-cis-phytoene synthase: SFPGR_19990.
* Prephytoene diphosphate => 15-cis-Phytoene. Prephytoene diphosphate <=> Diphosphate + 15-cis-Phytoene (R04218, EC 2.5.1.32). Catalysed by 15-cis-phytoene synthase: SFPGR_19990.
* Prephytoene diphosphate => 15-cis-Phytoene. Prephytoene diphosphate <=> all-trans-Phytoene + Diphosphate (R07270, EC 2.5.1.32). Catalysed by 15-cis-phytoene synthase: SFPGR_19990.

This pathway is Carotenoid biosynthesis - Sulfuriferula plumbiphila.
KEGG pathway splb00906
Class: Metabolism > Metabolism of terpenoids and polyketides
